Hydrogen sulfide biosynthesis in Moesziomyces aphidis

Class: Sulfur metabolism. Proteins placed by automatic annotation (unreviewed entries).

Sub-pathway: sulfite from sulfate
Step 1 of 3: sulfate adenylyltransferase (EC 2.7.7.4); adenylyl-sulfate kinase (EC 2.7.1.25). Genes: MET3 (PaG_04088, W3VIV4)
  sulfate + ATP + H(+) = adenosine 5'-phosphosulfate + diphosphate [RHEA:18133]
  adenosine 5'-phosphosulfate + ATP = 3'-phosphoadenylyl sulfate + ADP + H(+) [RHEA:24152]
Step 2 of 3: adenylyl-sulfate kinase (EC 2.7.1.25). Genes: PaG_02714 (W3VN64)
  adenosine 5'-phosphosulfate + ATP = 3'-phosphoadenylyl sulfate + ADP + H(+) [RHEA:24152]
